EMBL GEMs Enterovibrio calviensis DSM 14347: Purine and Pyrimidine Biosynthesis
Organism: Enterovibrio calviensis DSM 14347
25 reactions and 28 genes.
The model file names no subsystems; reactions are grouped by the subsystem or pathway that their identifiers have in BiGG, VMH, KEGG or MetaCyc, so a group may be only a fragment of its pathway.

reaction | equation | compartment | EC | gene rule | PMID
Phosphoribosylaminoimidazole carboxylase (mutase rxn) | 5-amino-1-(5-phospho-D-ribosyl)imidazole-4-carboxylate <-> 5-phosphoribosyl-5-carboxyaminoimidazole | cytosol | 5.4.99.18 | WP_028024399.1 | -
Aspartate carbamoyltransferase | L-Aspartate + Carbamoyl phosphate -> N-Carbamoyl-L-aspartate + H+ + Phosphate | cytosol | 2.1.3.2 | WP_028023600.1 or (WP_028023599.1 and WP_028023600.1) | -
Dihydroorotase | (S)-Dihydroorotate + H2O <-> N-Carbamoyl-L-aspartate + H+ | cytosol | 3.5.2.3 | WP_028021701.1 or WP_028022151.1 | -
CTP synthase (glutamine) | ATP + L-Glutamine + H2O + UTP -> ADP + CTP + L-Glutamate + 2 H+ + Phosphate | cytosol | 6.3.4.2 | WP_028022959.1 | -
Dihydoorotic acid dehydrogenase (quinone8) | (S)-Dihydroorotate + Ubiquinone-8 -> Orotate + Ubiquinol-8 | cytosol | - | WP_028025609.1 | -
Orotate phosphoribosyltransferase | Orotidine 5'-phosphate + Diphosphate <-> Orotate + 5-Phospho-alpha-D-ribose 1-diphosphate | cytosol | 2.4.2.10 | WP_028025825.1 | -
Glutamine phosphoribosyldiphosphate amidotransferase | L-Glutamine + H2O + 5-Phospho-alpha-D-ribose 1-diphosphate -> L-Glutamate + Diphosphate + 5-Phospho-beta-D-ribosylamine | cytosol | 2.4.2.14 | WP_028024838.1 | -
Phosphoribosylglycinamide synthase | ATP + Glycine + 5-Phospho-beta-D-ribosylamine <-> ADP + N1-(5-Phospho-D-ribosyl)glycinamide + H+ + Phosphate | cytosol | 6.3.4.13 | WP_028024481.1 | -
Phosphoribosylglycinamide formyltransferase | 10-Formyltetrahydrofolate + N1-(5-Phospho-D-ribosyl)glycinamide <-> N2-Formyl-N1-(5-phospho-D-ribosyl)glycinamide + H+ + 5,6,7,8-Tetrahydrofolate | cytosol | 2.1.2.2 | WP_028024682.1 | -
Phosphoribosylformylglycinamidine synthase | ATP + N2-Formyl-N1-(5-phospho-D-ribosyl)glycinamide + L-Glutamine + H2O -> ADP + 2-(Formamido)-N1-(5-phospho-D-ribosyl)acetamidine + L-Glutamate + H+ + Phosphate | cytosol | 6.3.5.3 | WP_028023698.1 | -
Phosphoribosylaminoimidazole synthase | ATP + 2-(Formamido)-N1-(5-phospho-D-ribosyl)acetamidine -> ADP + 5-amino-1-(5-phospho-D-ribosyl)imidazole + 2 H+ + Phosphate | cytosol | 6.3.3.1 | WP_028024683.1 | -
Phosphoribosylaminoimidazole carboxylase | 5-amino-1-(5-phospho-D-ribosyl)imidazole + ATP + Bicarbonate -> 5-phosphoribosyl-5-carboxyaminoimidazole + ADP + H+ + Phosphate | cytosol | 6.3.4.18 | WP_028024400.1 | -
Phosphoribosylaminoimidazolecarboxamide formyltransferase | 10-Formyltetrahydrofolate + 5-Amino-1-(5-Phospho-D-ribosyl)imidazole-4-carboxamide <-> 5-Formamido-1-(5-phospho-D-ribosyl)imidazole-4-carboxamide + 5,6,7,8-Tetrahydrofolate | cytosol | 2.1.2.3 | WP_028024482.1 | -
IMP cyclohydrolase | H2O + IMP <-> 5-Formamido-1-(5-phospho-D-ribosyl)imidazole-4-carboxamide | cytosol | 3.5.4.10 | WP_028024482.1 | -
GAR transformylase-T | ATP + Formate + N1-(5-Phospho-D-ribosyl)glycinamide -> ADP + N2-Formyl-N1-(5-phospho-D-ribosyl)glycinamide + H+ + Phosphate | cytosol | 2.1.2.- | WP_035025103.1 | -
Dihydroorotic acid (menaquinone-8) | (S)-Dihydroorotate + Menaquinone 8 -> Menaquinol 8 + Orotate | cytosol | - | WP_028025609.1 | -
Orotidine-5'-phosphate decarboxylase | H+ + Orotidine 5'-phosphate -> CO2 + UMP | cytosol | 4.1.1.23 | WP_028022725.1 | -
Phosphoribosylaminoimidazolesuccinocarboxamide synthase | 5-amino-1-(5-phospho-D-ribosyl)imidazole-4-carboxylate + L-Aspartate + ATP -> (S)-2-[5-Amino-1-(5-phospho-D-ribosyl)imidazole-4-carboxamido]succinate + ADP + H+ + Phosphate | cytosol | 6.3.2.6 | WP_028024698.1 or WP_028025029.1 | -
Adenylosuccinate lyase | (S)-2-[5-Amino-1-(5-phospho-D-ribosyl)imidazole-4-carboxamido]succinate <-> 5-Amino-1-(5-Phospho-D-ribosyl)imidazole-4-carboxamide + Fumarate | cytosol | 4.3.2.2 | WP_028022790.1 | -
Adenylsuccinate lyase | N6-(1,2-Dicarboxyethyl)-AMP <-> AMP + Fumarate | cytosol | 4.3.2.2 | WP_028022790.1 | -
Adenylosuccinate synthase | L-Aspartate + GTP + IMP -> N6-(1,2-Dicarboxyethyl)-AMP + GDP + 2 H+ + Phosphate | cytosol | 6.3.4.4 | WP_028023438.1 | -
GMP reductase | GMP + 2 H+ + Nicotinamide adenine dinucleotide phosphate - reduced -> IMP + Nicotinamide adenine dinucleotide phosphate + Ammonium | cytosol | 1.7.1.7 | WP_028022695.1 | -
IMP dehydrogenase | H2O + IMP + Nicotinamide adenine dinucleotide -> H+ + Nicotinamide adenine dinucleotide - reduced + Xanthosine 5'-phosphate | cytosol | 1.1.1.205 | WP_028022765.1 or WP_028023708.1 or WP_028024554.1 | -
GMP synthase | ATP + Ammonium + Xanthosine 5'-phosphate -> AMP + GMP + 2 H+ + Diphosphate | cytosol | 6.3.5.2 | WP_028023393.1 or WP_028025397.1 | -
GMP synthase | ATP + L-Glutamine + H2O + Xanthosine 5'-phosphate -> AMP + L-Glutamate + GMP + 2 H+ + Diphosphate | cytosol | 6.3.5.2 | WP_028023393.1 or WP_028023706.1 or WP_028025397.1 | -

Genes: WP_028022790.1, WP_028023438.1, WP_028024482.1, WP_028024400.1, WP_028024399.1, WP_028023600.1, WP_028023599.1, WP_028022959.1, WP_028025609.1, WP_028021701.1, WP_028022151.1, WP_028024682.1, WP_035025103.1, WP_028024838.1, WP_028022695.1, WP_028023393.1, WP_028025397.1, WP_028023706.1, WP_028022765.1, WP_028023708.1, WP_028024554.1, WP_028022725.1, WP_028025825.1, WP_028024481.1, WP_028024683.1, WP_028024698.1, WP_028025029.1, WP_028023698.1